Molybdopterin biosynthesis in Pseudonocardia benzenivorans CB1190

Class: Cofactor biosynthesis. Proteins placed by automatic annotation (unreviewed entries).

Member: molybdopterin molybdotransferase (EC 2.10.1.1). Genes: Psed_1359 (F4CMH5), Psed_0799 (F4CP20), Psed_5714 (F4D0P2)
  adenylyl-molybdopterin + molybdate = Mo-molybdopterin + AMP + H(+) [RHEA:35047]
Member: GTP 3',8-cyclase (EC 4.1.99.22). Genes: moaA (Psed_5660, F4CZW2)
  GTP + AH2 + S-adenosyl-L-methionine = (8S)-3',8-cyclo-7,8-dihydroguanosine 5'-triphosphate + 5'-deoxyadenosine + L-methionine + A + H(+) [RHEA:49576]
Member: cyclic pyranopterin monophosphate synthase (EC 4.6.1.17). Genes: moaC (Psed_5733, F4D0R1)
  (8S)-3',8-cyclo-7,8-dihydroguanosine 5'-triphosphate = cyclic pyranopterin phosphate + diphosphate [RHEA:49580]
Other members. Genes: Psed_5734 (F4D0R2)
